Organism: Alloscardovia macacae. Proteins placed by automatic annotation (unreviewed entries).

Sub-pathway: L-glutamate 5-semialdehyde from L-glutamate
Step 1 of 2: glutamate 5-kinase (EC 2.7.2.11). Genes: proB (ALMA_0531, A0A261F665)
  L-glutamate + ATP = L-glutamyl 5-phosphate + ADP [RHEA:14877]
Step 2 of 2: glutamate-5-semialdehyde dehydrogenase (EC 1.2.1.41). Genes: proA (ALMA_1147, A0A261F389)
  L-glutamate 5-semialdehyde + phosphate + NADP(+) = L-glutamyl 5-phosphate + NADPH + H(+) [RHEA:19541]

Sub-pathway: L-proline from L-glutamate 5-semialdehyde
Step 1 of 1: pyrroline-5-carboxylate reductase (EC 1.5.1.2). Genes: proC (ALMA_0679, A0A261F548)
  L-proline + NAD(+) = (S)-1-pyrroline-5-carboxylate + NADH + 2 H(+) [RHEA:14105]
  L-proline + NADP(+) = (S)-1-pyrroline-5-carboxylate + NADPH + 2 H(+) [RHEA:14109]

Pathway: L-proline biosynthesis (amino-acid biosynthesis) in Alloscardovia macacae.
